Pentose phosphate pathway in Saccharopolyspora jiangxiensis CGMCC 4 3529
Subsystem of EMBL GEMs Saccharopolyspora jiangxiensis CGMCC 4 3529, a genome-scale metabolic model of Saccharopolyspora jiangxiensis CGMCC 4 3529. It holds 10 reactions and 17 genes.
The model file names no subsystems; reactions are grouped by the subsystem or pathway that their identifiers have in BiGG, VMH, KEGG or MetaCyc, so a group may be only a fragment of its pathway.

reaction | equation | compartment | EC | gene rule | PMID
G6PDH2r: Glucose 6-phosphate dehydrogenase | D-Glucose 6-phosphate + NADP+ <-> 6-phospho-D-glucono-1,5-lactone + H+ + NADPH | cytosol | 1.1.1.49 | WP_093345940.1 | -
PGL: 6-phosphogluconolactonase | 6-phospho-D-glucono-1,5-lactone + H2O -> 6-Phospho-D-gluconate + H+ | cytosol | 3.1.1.31 | WP_093345935.1 or WP_093355017.1 or WP_093355474.1 | -
EDD: 6-phosphogluconate dehydratase | 6-Phospho-D-gluconate -> 2-Dehydro-3-deoxy-D-gluconate 6-phosphate + H2O | cytosol | 4.2.1.12 | WP_093357935.1 | -
EDA: 2-dehydro-3-deoxy-phosphogluconate aldolase | 2-Dehydro-3-deoxy-D-gluconate 6-phosphate -> Glyceraldehyde 3-phosphate + Pyruvate | cytosol | 4.1.2.55 | WP_093356642.1 or WP_093357934.1 | -
TALA: Transaldolase | Glyceraldehyde 3-phosphate + Sedoheptulose 7-phosphate <-> D-Erythrose 4-phosphate + D-Fructose 6-phosphate | cytosol | 2.2.1.2 | WP_093345945.1 | -
TKT2: Transketolase | D-Erythrose 4-phosphate + D-Xylulose 5-phosphate <-> D-Fructose 6-phosphate + Glyceraldehyde 3-phosphate | cytosol | 2.2.1.1 | WP_093348308.1 or WP_093348565.1 or (WP_093348188.1 and WP_093348565.1) | -
TKT1: Transketolase | Alpha-D-Ribose 5-phosphate + D-Xylulose 5-phosphate <-> Glyceraldehyde 3-phosphate + Sedoheptulose 7-phosphate | cytosol | 2.2.1.1 | WP_093348308.1 or WP_093348565.1 or (WP_093348188.1 and WP_093348565.1) | -
GND: Phosphogluconate dehydrogenase | 6-Phospho-D-gluconate + NADP+ -> CO2 + NADPH + D-Ribulose 5-phosphate | cytosol | 1.1.1.44 | WP_093350836.1 or WP_093358634.1 | -
RPE: Ribulose 5-phosphate 3-epimerase | D-Ribulose 5-phosphate <-> D-Xylulose 5-phosphate | cytosol | 5.1.3.1 | WP_093348287.1 | -
RPI: Ribose-5-phosphate isomerase | Alpha-D-Ribose 5-phosphate <-> D-Ribulose 5-phosphate | cytosol | 5.3.1.6 | WP_093351482.1 or WP_093357455.1 or WP_093358119.1 | -